Beta-carotene biosynthesis in Pyrenophora seminiperda CCB06

Class: Carotenoid biosynthesis. Proteins placed by automatic annotation (unreviewed entries).

Member: lycopene beta-cyclase (EC 5.5.1.19). Genes: GMOD_00009708 (A0A3M7MEF9)
  all-trans-lycopene = gamma-carotene [RHEA:32219]
  gamma-carotene = all-trans-beta-carotene [RHEA:32239]
